EMBL GEMs Prochlorococcus marinus str MIT 9312: Transport, Inner Membrane
Organism: Prochlorococcus marinus str MIT 9312
46 reactions and 13 genes.
The model file names no subsystems; reactions are grouped by the subsystem or pathway that their identifiers have in BiGG, VMH, KEGG or MetaCyc, so a group may be only a fragment of its pathway.

reaction | equation | compartment | EC | gene rule | PMID
1,2 diacylglycerol transport via flipping (periplasm to cytoplasm, n-C18:1) | 1,2-Diacyl-sn-glycerol (dioctadec-11-enoyl, n-C18:1) [periplasm] => 1,2-Diacyl-sn-glycerol (dioctadec-11-enoyl, n-C18:1) [cytosol] | several | - | - | -
2-Acyl-sn-glycero-3-phosphatidate (n-C12:0) transporter via facilitated diffusion (periplasm) | 2-dodecanoyl-sn-glycerol 3-phosphate [periplasm] => 2-dodecanoyl-sn-glycerol 3-phosphate [cytosol] | several | - | - | -
2-Acyl-sn-glycero-3-phosphatidate (n-C14:0) transporter via facilitated diffusion (periplasm) | 2-tetradecanoyl-sn-glycerol 3-phosphate [periplasm] => 2-tetradecanoyl-sn-glycerol 3-phosphate [cytosol] | several | - | - | -
2-Acyl-sn-glycero-3-phosphatidate (n-C16:0) transporter via facilitated diffusion (periplasm) | 2-hexadecanoyl-sn-glycerol 3-phosphate [periplasm] => 2-hexadecanoyl-sn-glycerol 3-phosphate [cytosol] | several | - | - | -
2-Acyl-sn-glycero-3-phosphatidate (n-C18:0) transporter via facilitated diffusion (periplasm) | 2-octadecanoyl-sn-glycerol 3-phosphate [periplasm] => 2-octadecanoyl-sn-glycerol 3-phosphate [cytosol] | several | - | - | -
2-Acyl-sn-glycero-3-phosphoethanolamine (n-C12:0) transporter via facilitated diffusion (periplasm) | 2-Acyl-sn-glycero-3-phosphoethanolamine (n-C12:0) [periplasm] => 2-Acyl-sn-glycero-3-phosphoethanolamine (n-C12:0) [cytosol] | several | - | - | -
2-Acyl-sn-glycero-3-phosphoethanolamine (n-C14:0) transporter via facilitated diffusion (periplasm) | 2-Acyl-sn-glycero-3-phosphoethanolamine (n-C14:0) [periplasm] => 2-Acyl-sn-glycero-3-phosphoethanolamine (n-C14:0) [cytosol] | several | - | - | -
2-Acyl-sn-glycero-3-phosphoethanolamine (n-C14:1) transporter via facilitated diffusion (periplasm) | 2-Acyl-sn-glycero-3-phosphoethanolamine (n-C14:1) [periplasm] => 2-Acyl-sn-glycero-3-phosphoethanolamine (n-C14:1) [cytosol] | several | - | - | -
2-Acyl-sn-glycero-3-phosphoethanolamine (n-C16:0) transporter via facilitated diffusion (periplasm) | 2-Acyl-sn-glycero-3-phosphoethanolamine (n-C16:0) [periplasm] => 2-Acyl-sn-glycero-3-phosphoethanolamine (n-C16:0) [cytosol] | several | - | - | -
2-Acyl-sn-glycero-3-phosphoglycerol (n-C16:1) transporter via facilitated diffusion (periplasm) | 2-Acyl-sn-glycero-3-phosphoglycerol (n-C16:1) [periplasm] => 2-Acyl-sn-glycero-3-phosphoglycerol (n-C16:1) [cytosol] | several | - | - | -
4-hydroxy-L-threonine transport | H+ [periplasm] + 4-Hydroxy-L-threonine [periplasm] <=> 4-Hydroxy-L-threonine [cytosol] + H+ [cytosol] | several | - | - | -
5-Dehydro-D-gluconate transport via proton symport, reversible (periplasm) | 5-Dehydro-D-gluconate [periplasm] + H+ [periplasm] <=> 5-Dehydro-D-gluconate [cytosol] + H+ [cytosol] | several | - | - | -
L-aspartate transport via ABC system (periplasm) | ATP [cytosol] + H2O [cytosol] + L-Aspartate [periplasm] => ADP [cytosol] + L-Aspartate [cytosol] + H+ [cytosol] + Phosphate [cytosol] | several | 3.6.3.21 | WP_011376714.1 and WP_011376715.1 and WP_011376716.1 and WP_011376717.1 | -
Benzoate transport in via proton symport (periplasm) | H+ [periplasm] + Benzoate [periplasm] => H+ [cytosol] + Benzoate [cytosol] | several | - | - | -
Copper transport via ABC system (periplasm) | ATP [cytosol] + H2O [cytosol] + Cu2+ [periplasm] => ADP [cytosol] + Cu2+ [cytosol] + H+ [cytosol] + Phosphate [cytosol] | several | 3.6.3.4 | WP_036924465.1 | -
D-arabinose transport via proton antiport (periplasm) | H+ [periplasm] + D Arabinose [cytosol] => H+ [cytosol] + D Arabinose [periplasm] | several | - | - | -
D-glucose transport in via proton symport (periplasm) | D-Glucose [periplasm] + H+ [periplasm] => D-Glucose [cytosol] + H+ [cytosol] | several | - | - | -
L-glutamate transport via ABC system (periplasm) | ATP [cytosol] + H2O [cytosol] + L-Glutamate [periplasm] => ADP [cytosol] + L-Glutamate [cytosol] + H+ [cytosol] + Phosphate [cytosol] | several | 3.6.3.21 | WP_011376714.1 and WP_011376715.1 and WP_011376716.1 and WP_011376717.1 | -
Glycerol-3-phosphate : phosphate antiporter (periplasm) | Phosphate [cytosol] + Glycerol 3-phosphate [periplasm] => Glycerol 3-phosphate [cytosol] + Phosphate [periplasm] | several | - | - | -
Glycerol transport via channel (periplasm) | Glycerol [cytosol] <=> Glycerol [periplasm] | several | - | none (spontaneous) | -
Glutathione export via ABC system (cytoplasm to periplasm) | ATP [cytosol] + Reduced glutathione [cytosol] + H2O [cytosol] => ADP [cytosol] + H+ [cytosol] + Phosphate [cytosol] + Reduced glutathione [periplasm] | several | - | WP_011376117.1 | -
Bicarbonate transport (Na/HCO3 cotransport periplasme) | Sodium [periplasm] + Bicarbonate [periplasm] => Bicarbonate [cytosol] + Sodium [cytosol] | several | - | WP_011375782.1 | -
H2O transport via diffusion (periplasm) | H2O [periplasm] <=> H2O [cytosol] | several | - | none (spontaneous) | -
L-leucine transport via ABC system (periplasm) | ATP [cytosol] + H2O [cytosol] + L-Leucine [periplasm] => ADP [cytosol] + H+ [cytosol] + L-Leucine [cytosol] + Phosphate [cytosol] | several | - | WP_011376714.1 and WP_011376715.1 and WP_011376716.1 and WP_011376717.1 | -
L-leucine reversible transport via proton symport (periplasm) | H+ [periplasm] + L-Leucine [periplasm] <=> H+ [cytosol] + L-Leucine [cytosol] | several | - | - | -
Manganese (Mn+2) transport in via proton symport (periplasm) | H+ [periplasm] + Mn2+ [periplasm] => H+ [cytosol] + Mn2+ [cytosol] | several | - | WP_011376157.1 and WP_011376158.1 and WP_011376159.1 | -
Phosphatidate transport via ABC system (n-C12:0, periplasm) | ATP [cytosol] + H2O [cytosol] + 1,2-didodecanoyl-sn-glycerol 3-phosphate [cytosol] => ADP [cytosol] + H+ [cytosol] + Phosphate [cytosol] + 1,2-didodecanoyl-sn-glycerol 3-phosphate [periplasm] | several | - | WP_011376525.1 or WP_011376660.1 | -
Phosphatidate transport via ABC system (n-C14:0, periplasm) | ATP [cytosol] + H2O [cytosol] + 1,2-ditetradecanoyl-sn-glycerol 3-phosphate [cytosol] => ADP [cytosol] + H+ [cytosol] + Phosphate [cytosol] + 1,2-ditetradecanoyl-sn-glycerol 3-phosphate [periplasm] | several | - | WP_011376525.1 or WP_011376660.1 | -
Phosphatidate transport via ABC system (n-C16:0, periplasm) | ATP [cytosol] + H2O [cytosol] + 1,2-dihexadecanoyl-sn-glycerol 3-phosphate [cytosol] => ADP [cytosol] + H+ [cytosol] + Phosphate [cytosol] + 1,2-dihexadecanoyl-sn-glycerol 3-phosphate [periplasm] | several | - | WP_011376525.1 or WP_011376660.1 | -
Phosphatidate transport via ABC system (n-C18:0, periplasm) | ATP [cytosol] + H2O [cytosol] + 1,2-dioctadecanoyl-sn-glycerol 3-phosphate [cytosol] => ADP [cytosol] + H+ [cytosol] + Phosphate [cytosol] + 1,2-dioctadecanoyl-sn-glycerol 3-phosphate [periplasm] | several | - | WP_011376525.1 or WP_011376660.1 | -
Phosphatidate transport via ABC system (n-C18:1, periplasm) | ATP [cytosol] + H2O [cytosol] + 1,2-dioctadec-11-enoyl-sn-glycerol 3-phosphate [cytosol] => ADP [cytosol] + H+ [cytosol] + Phosphate [cytosol] + 1,2-dioctadec-11-enoyl-sn-glycerol 3-phosphate [periplasm] | several | - | WP_011376525.1 or WP_011376660.1 | -
Phosphatidylethanolamine transport via ABC system (n-C12:0, periplasm) | ATP [cytosol] + H2O [cytosol] + Phosphatidylethanolamine (didodecanoyl, n-C12:0) [cytosol] => ADP [cytosol] + H+ [cytosol] + Phosphate [cytosol] + Phosphatidylethanolamine (didodecanoyl, n-C12:0) [periplasm] | several | - | WP_011376525.1 or WP_011376660.1 | -
Phosphatidylethanolamine transport via ABC system (n-C14:0, periplasm) | ATP [cytosol] + H2O [cytosol] + Phosphatidylethanolamine (ditetradecanoyl, n-C14:0) [cytosol] => ADP [cytosol] + H+ [cytosol] + Phosphate [cytosol] + Phosphatidylethanolamine (ditetradecanoyl, n-C14:0) [periplasm] | several | - | WP_011376525.1 or WP_011376660.1 | -
Phosphatidylethanolamine transport via ABC system (n-C14:1, periplasm) | ATP [cytosol] + H2O [cytosol] + Phosphatidylethanolamine (ditetradec-7-enoyl, n-C14:1) [cytosol] => ADP [cytosol] + H+ [cytosol] + Phosphate [cytosol] + Phosphatidylethanolamine (ditetradec-7-enoyl, n-C14:1) [periplasm] | several | - | WP_011376525.1 or WP_011376660.1 | -
Phosphatidylethanolamine transport via ABC system (n-C16:0, periplasm) | ATP [cytosol] + H2O [cytosol] + Phosphatidylethanolamine (dihexadecanoyl, n-C16:0) [cytosol] => ADP [cytosol] + H+ [cytosol] + Phosphate [cytosol] + Phosphatidylethanolamine (dihexadecanoyl, n-C16:0) [periplasm] | several | - | WP_011376525.1 or WP_011376660.1 | -
Phosphatidylethanolamine transport via ABC system (n-C18:0, periplasm) | ATP [cytosol] + H2O [cytosol] + Phosphatidylethanolamine (dioctadecanoyl, n-C18:0) [cytosol] => ADP [cytosol] + H+ [cytosol] + Phosphate [cytosol] + Phosphatidylethanolamine (dioctadecanoyl, n-C18:0) [periplasm] | several | - | WP_011376525.1 or WP_011376660.1 | -
Phosphatidylglycerol transport via ABC system (n-C18:1, periplasm) | ATP [cytosol] + H2O [cytosol] + Phosphatidylglycerol (dioctadec-11-enoyl, n-C18:1) [cytosol] => ADP [cytosol] + H+ [cytosol] + Phosphate [cytosol] + Phosphatidylglycerol (dioctadec-11-enoyl, n-C18:1) [periplasm] | several | - | WP_011376525.1 or WP_011376660.1 | -
Phosphatidylglycerophosphate transport via ABC system (n-C16:0, periplasm) | ATP [cytosol] + H2O [cytosol] + Phosphatidylglycerophosphate (dihexadecanoyl, n-C16:0) [cytosol] => ADP [cytosol] + H+ [cytosol] + Phosphate [cytosol] + Phosphatidylglycerophosphate (dihexadecanoyl, n-C16:0) [periplasm] | several | - | WP_011376525.1 or WP_011376660.1 | -
Phosphatidylglycerophosphate transport via ABC system (n-C16:1, periplasm) | ATP [cytosol] + H2O [cytosol] + Phosphatidylglycerophosphate (dihexadec-9-enoyl, n-C16:1) [cytosol] => ADP [cytosol] + H+ [cytosol] + Phosphate [cytosol] + Phosphatidylglycerophosphate (dihexadec-9-enoyl, n-C16:1) [periplasm] | several | - | WP_011376525.1 or WP_011376660.1 | -
Phosphatidylglycerophosphate transport via ABC system (n-C18:1, periplasm) | ATP [cytosol] + H2O [cytosol] + Phosphatidylglycerophosphate (dioctadec-11-enoyl, n-C18:1) [cytosol] => ADP [cytosol] + H+ [cytosol] + Phosphate [cytosol] + Phosphatidylglycerophosphate (dioctadec-11-enoyl, n-C18:1) [periplasm] | several | - | WP_011376525.1 or WP_011376660.1 | -
L-proline transport via ABC system (periplasm) | ATP [cytosol] + H2O [cytosol] + L-Proline [periplasm] => ADP [cytosol] + H+ [cytosol] + Phosphate [cytosol] + L-Proline [cytosol] | several | - | WP_011376714.1 and WP_011376715.1 and WP_011376716.1 and WP_011376717.1 | -
L-Prolinylglycine (Pro-Gly) transport via ABC system (periplasm) | ATP [cytosol] + H2O [cytosol] + L-Prolinylglycine [periplasm] => ADP [cytosol] + H+ [cytosol] + Phosphate [cytosol] + L-Prolinylglycine [cytosol] | several | - | - | -
L-valine transport via ABC system (periplasm) | ATP [cytosol] + H2O [cytosol] + L-Valine [periplasm] => ADP [cytosol] + H+ [cytosol] + Phosphate [cytosol] + L-Valine [cytosol] | several | - | WP_011376714.1 and WP_011376715.1 and WP_011376716.1 and WP_011376717.1 | -
L-valine reversible transport via proton symport (periplasm) | H+ [periplasm] + L-Valine [periplasm] <=> H+ [cytosol] + L-Valine [cytosol] | several | - | - | -
Melibiose transport in via symport (periplasm) | H+ [periplasm] + Melibiose [periplasm] => H+ [cytosol] + Melibiose [cytosol] | several | - | WP_011376965.1 | -
Melibiose transport in via antiport (periplasm) | Melibiose [cytosol] + H+ [periplasm] => H+ [cytosol] + Melibiose [periplasm] | several | - | - | -